Pathway: Toluene degradation - Neoundibacterium parvum
KEGG pathway upv00623
Organism: Neoundibacterium parvum (Prokaryotes > Bacteria > Betaproteobacteria > Neoundibacterium)
The steps and any description are KEGG's general ones. This genome's genes are matched to them by orthology.
Class: Metabolism > Xenobiotics biodegradation and metabolism

## Reactions
3-Chloro-2-methyldienelactone => 3-Chloro-2-methylmaleylacetate. 3-Chloro-2-methyldienelactone + H2O <=> 3-Chloro-2-methylmaleylacetate (R09220, EC 3.1.1.45). Catalysed by carboxymethylenebutenolidase: EJN92_05065.
2-Chloro-5-methyl-cis-dienelactone => 2-Chloro-5-methylmaleylacetate. 2-Chloro-5-methyl-cis-dienelactone + H2O <=> 2-Chloro-5-methylmaleylacetate (R09222, EC 3.1.1.45). Catalysed by carboxymethylenebutenolidase: EJN92_05065.
